Pathway: Pyruvate metabolism - Peptoniphilus sp. ING2-D1G
KEGG pathway ped00620
Organism: Peptoniphilus sp. ING2-D1G (Prokaryotes > Bacteria > other Bacillota > Peptoniphilus)
Projected from a reference pathway through KEGG orthologs, so not all of it need apply to this organism.
Class: Metabolism > Carbohydrate metabolism

Pyruvate oxidation, pyruvate => acetyl-CoA (module M00307, complete in this genome)
(1) Pyruvate + Thiamin diphosphate => 2-(alpha-Hydroxyethyl)thiamine diphosphate. Reaction R00014. No gene is listed for this step.
(2) 2-(alpha-Hydroxyethyl)thiamine diphosphate + Enzyme N6-(lipoyl)lysine => [Dihydrolipoyllysine-residue acetyltransferase] S-acetyldihydrolipoyllysine + Thiamin diphosphate. Reaction R03270. No gene is listed for this step.
(3) [Dihydrolipoyllysine-residue acetyltransferase] S-acetyldihydrolipoyllysine <=> Acetyl-CoA + Enzyme N6-(dihydrolipoyl)lysine. Acetyl-CoA + Enzyme N6-(dihydrolipoyl)lysine <=> CoA + [Dihydrolipoyllysine-residue acetyltransferase] S-acetyldihydrolipoyllysine (R02569, EC 2.3.1.12). Catalysed by pyruvate dehydrogenase E2 component (dihydrolipoyllysine-residue acetyltransferase): acoC (ING2D1G_0408).
* Alternative to steps 1-3: Pyruvate => Acetyl-CoA. Pyruvate + CoA + NAD+ <=> Acetyl-CoA + CO2 + NADH + H+ (R00209, EC 1.2.1.104). Catalysed by dihydrolipoyl dehydrogenase: acoL (ING2D1G_0409); pyruvate dehydrogenase E2 component (dihydrolipoyllysine-residue acetyltransferase): acoC. Alternatively: 2 Reduced ferredoxin + Acetyl-CoA + CO2 + 2 H+ <=> 2 Oxidized ferredoxin + Pyruvate + CoA (R01196, EC 1.2.7.1). Catalysed by pyruvate-ferredoxin/flavodoxin oxidoreductase: nifJ1 (ING2D1G_0818), nifJ3 (ING2D1G_1204). Alternatively: Pyruvate + CoA + Oxidized flavodoxin <=> Acetyl-CoA + CO2 + Reduced flavodoxin (R10866, EC 1.2.8.1). Catalysed by pyruvate-ferredoxin/flavodoxin oxidoreductase: nifJ1, nifJ3.
(4) Enzyme N6-(dihydrolipoyl)lysine <=> Enzyme N6-(lipoyl)lysine. Enzyme N6-(dihydrolipoyl)lysine + NAD+ <=> Enzyme N6-(lipoyl)lysine + NADH + H+ (R07618, EC 1.8.1.4). Catalysed by dihydrolipoyl dehydrogenase: acoL.

Phosphate acetyltransferase-acetate kinase pathway, acetyl-CoA => acetate (module M00579, complete in this genome)
(1) Acetyl-CoA <=> Acetyl phosphate. Acetyl-CoA + Orthophosphate <=> CoA + Acetyl phosphate (R00230, EC 2.3.1.8). Catalysed by phosphate acetyltransferase: pta (ING2D1G_1166).
(2) Acetyl phosphate <=> Acetate. ATP + Acetate <=> ADP + Acetyl phosphate (R00315, EC 2.7.2.1). Catalysed by acetate kinase: ackA (ING2D1G_0664).

Further reactions
* Pyruvate <=> Phosphoenolpyruvate. ATP + Pyruvate + H2O <=> AMP + Phosphoenolpyruvate + Orthophosphate (R00199, EC 2.7.9.2). Catalysed by pyruvate, water dikinase: ppsA (ING2D1G_0640).
* Phosphoenolpyruvate => Pyruvate. ATP + Pyruvate <=> ADP + Phosphoenolpyruvate (R00200, EC 2.7.1.40). Catalysed by pyruvate kinase: pyk (ING2D1G_1580).
* Acetyl-CoA => Acetoacetyl-CoA. 2 Acetyl-CoA <=> CoA + Acetoacetyl-CoA (R00238, EC 2.3.1.9). Catalysed by acetyl-CoA C-acetyltransferase: thlA (ING2D1G_1410).
* (S)-Malate <=> Pyruvate. (S)-Malate + NAD+ <=> Pyruvate + CO2 + NADH + H+ (R00214, EC 1.1.1.38). Catalysed by malate dehydrogenase (oxaloacetate-decarboxylating): ytsJ (ING2D1G_0325).
* Pyruvate => Oxaloacetate. ATP + Pyruvate + HCO3- <=> ADP + Orthophosphate + Oxaloacetate (R00344, EC 6.4.1.1). Catalysed by pyruvate carboxylase: pyc (ING2D1G_1240).
* Acetyl-CoA => Malonyl-CoA. ATP + Acetyl-CoA + HCO3- <=> ADP + Orthophosphate + Malonyl-CoA (R00742, EC 6.4.1.2). Catalysed by acetyl-CoA carboxylase, biotin carboxylase subunit: accC1 (ING2D1G_1346); acetyl-CoA carboxylase carboxyl transferase subunit alpha: accA (ING2D1G_1344); acetyl-CoA carboxylase carboxyl transferase subunit beta: accD (ING2D1G_1345); acetyl-CoA carboxylase biotin carboxyl carrier protein: ING2D1G_1347.
* Acetyl-CoA => alpha-Isopropylmalate. alpha-Isopropylmalate + CoA <=> Acetyl-CoA + 3-Methyl-2-oxobutanoic acid + H2O (R01213, EC 2.3.3.13). Catalysed by 2-isopropylmalate synthase: leuA (ING2D1G_1362).
* (R)-Lactate <=> Pyruvate. (R)-Lactate + NAD+ <=> Pyruvate + NADH + H+ (R00704, EC 1.1.1.28). Catalysed by D-lactate dehydrogenase: ING2D1G_1543.
* Phosphoenolpyruvate => Pyruvate. Nucleoside triphosphate + Pyruvate <=> NDP + Phosphoenolpyruvate (R02320, EC 2.7.1.40). Catalysed by pyruvate kinase: pyk.
* Oxaloacetate => Pyruvate. Oxaloacetate + 2 Sodium cation <=> Pyruvate + CO2 + 2 Sodium cation (R12212, EC 7.2.4.2). Catalysed by oxaloacetate decarboxylase (Na+ extruding) subunit alpha: pycB (ING2D1G_0482); carboxybiotin decarboxylase: gcdB1 (ING2D1G_1321), gcdB3 (ING2D1G_1425).
* (S)-Malate <=> Fumarate. (S)-Malate <=> Fumarate + H2O (R01082, EC 4.2.1.2). Catalysed by fumarate hydratase, class II: fumC (ING2D1G_0868).
* (S)-Lactate <=> Pyruvate. (S)-Lactate + NAD+ <=> Pyruvate + NADH + H+ (R00703, EC 1.1.1.27). Catalysed by L-lactate dehydrogenase: ING2D1G_1205.
* Acetaldehyde <=> Acetate. Acetaldehyde + NAD+ + H2O <=> Acetate + NADH + H+ (R00710, EC 1.2.1.3). Catalysed by aldehyde dehydrogenase (NAD+): ywdH (ING2D1G_0383).
* (R)-S-Lactoylglutathione => (R)-Lactate. (R)-S-Lactoylglutathione + H2O <=> Glutathione + (R)-Lactate (R01736, EC 3.1.2.6). Catalysed by hydroxyacylglutathione hydrolase: ING2D1G_0878, ING2D1G_1503.
* (R)-S-Lactoylglutathione <=> Methylglyoxal. (R)-S-Lactoylglutathione <=> Glutathione + Methylglyoxal (R02530, EC 4.4.1.5). Catalysed by lactoylglutathione lyase: gloA (ING2D1G_1350).

Compounds on the reference map, across all species
Pyruvate; Acetyl-CoA; Acetate; Oxaloacetate; Succinate; Formate; Thiamin diphosphate; Phosphoenolpyruvate; Malonyl-CoA; Acetaldehyde; Fumarate; (S)-Malate; (S)-Lactate; Acetyl phosphate; (R)-Lactate; Acetoacetyl-CoA; (S)-Lactaldehyde; Ethanol; Methylglyoxal; (R)-Lactaldehyde; (R)-2-Hydroxybutane-1,2,4-tricarboxylate; (R)-2-Ethylmalate; alpha-Isopropylmalate; Acetylenedicarboxylate; (R)-S-Lactoylglutathione; 2-Hydroxyethylenedicarboxylate; 2-(alpha-Hydroxyethyl)thiamine diphosphate; Acetyl adenylate; 2-Propylmalate; Enzyme N6-(lipoyl)lysine; Enzyme N6-(dihydrolipoyl)lysine; [Dihydrolipoyllysine-residue acetyltransferase] S-acetyldihydrolipoyllysine

Modules complete in this genome
* Phosphate acetyltransferase-acetate kinase pathway, acetyl-CoA => acetate (M00579)
* Pyruvate oxidation, pyruvate => acetyl-CoA (M00307)

Related pathways
* Glycolysis / Gluconeogenesis; Citrate cycle (TCA cycle); Fatty acid biosynthesis; Alanine, aspartate and glutamate metabolism; Glycine, serine and threonine metabolism; Valine, leucine and isoleucine biosynthesis; Lysine biosynthesis; Glyoxylate and dicarboxylate metabolism; Propanoate metabolism; Butanoate metabolism; Nicotinate and nicotinamide metabolism
